Organism: Homo sapiens
Modification: phosphorylation
Evidence: text mining, prediction, high-throughput screens or automatic expansion of pathway diagrams; not curated as such by hand; the effect may be indirect

Proteins and sites reported downstream:
1. SRC: Tyr419 [REACH; PMID 26114632]

Upstream protein: TACR2
Protein name: Substance-K receptor